RNA polymerase in Marinitoga piezophila KA3

Genome GCF_000255135.1 (Thermotogota); 8 of 16 orthologous groups present.

- RpoA, DNA-directed RNA polymerase, alpha subunit/40 kD subunit (COG0202): MARPI_RS04190 (WP_014296340.1, 349 aa)
- RpoB, DNA-directed RNA polymerase, beta subunit/140 kD subunit (COG0085): MARPI_RS08445 (WP_232223898.1, 1195 aa)
- RpoC, DNA-directed RNA polymerase, beta' subunit/160 kD subunit (COG0086): MARPI_RS08450 (WP_014297177.1, 1578 aa)
- RpoD, DNA-directed RNA polymerase, sigma subunit (sigma70/sigma32) (COG0568): MARPI_RS08205 (WP_232223932.1, 374 aa)
- RpoE, DNA-directed RNA polymerase specialized sigma subunit, sigma24 family (COG1595): MARPI_RS03150 (WP_014296150.1, 186 aa)
- RpoN, DNA-directed RNA polymerase specialized sigma subunit, sigma54 homolog (COG1508): MARPI_RS03085 (WP_014296138.1, 365 aa)
- RpoZ, DNA-directed RNA polymerase, subunit K/omega (COG1758): MARPI_RS07655 (WP_014297018.1, 80 aa)
- FliA, DNA-directed RNA polymerase specialized sigma subunit (COG1191): MARPI_RS01750 (WP_014295877.1, 209 aa), MARPI_RS03590 (WP_014296235.1, 228 aa)
Not found in this genome: RpoE (COG3343), RpoEps (COG5503), RpoF (COG1460), RPB5 (COG2012), RPB7 (COG1095), RPB9 (COG1594), RPB11 (COG1761), RPC10 (COG1996)
